IMP biosynthesis via de novo pathway in Labilibaculum antarcticum

Class: Purine metabolism. Proteins placed by automatic annotation (unreviewed entries).

Sub-pathway: IMP from 5-formamido-1-(5-phospho-D-ribosyl)imidazole-4-carboxamide
Step 1 of 1: IMP cyclohydrolase (EC 3.5.4.10); phosphoribosylaminoimidazolecarboxamide formyltransferase (EC 2.1.2.3). Genes: purH (ALGA_1315, A0A1Y1CHE3)
  IMP + H2O = 5-formamido-1-(5-phospho-D-ribosyl)imidazole-4-carboxamide [RHEA:18445]
  (6R)-10-formyltetrahydrofolate + 5-amino-1-(5-phospho-beta-D-ribosyl)imidazole-4-carboxamide = 5-formamido-1-(5-phospho-D-ribosyl)imidazole-4-carboxamide + (6S)-5,6,7,8-tetrahydrofolate [RHEA:22192]

Sub-pathway: N(1)-(5-phospho-D-ribosyl)glycinamide from 5-phospho-alpha-D-ribose 1-diphosphate
Step 2 of 2: phosphoribosylamine--glycine ligase (EC 6.3.4.13). Genes: purD (ALGA_1443, A0A1Y1CHK6)
  5-phospho-beta-D-ribosylamine + glycine + ATP = N(1)-(5-phospho-beta-D-ribosyl)glycinamide + ADP + phosphate + H(+) [RHEA:17453]

Sub-pathway: N(2)-formyl-N(1)-(5-phospho-D-ribosyl)glycinamide from N(1)-(5-phospho-D-ribosyl)glycinamide (10-formyl THF route)
Step 1 of 1: phosphoribosylglycinamide formyltransferase 1 (EC 2.1.2.2). Genes: purN (ALGA_2241, A0A1Y1CKI5)
  N(1)-(5-phospho-beta-D-ribosyl)glycinamide + (6R)-10-formyltetrahydrofolate = N(2)-formyl-N(1)-(5-phospho-beta-D-ribosyl)glycinamide + (6S)-5,6,7,8-tetrahydrofolate + H(+) [RHEA:15053]

Sub-pathway: N(2)-formyl-N(1)-(5-phospho-D-ribosyl)glycinamide from N(1)-(5-phospho-D-ribosyl)glycinamide (formate route)
Step 1 of 1: phosphoribosylglycinamide formyltransferase 2 (EC 6.3.1.21). Genes: purT (ALGA_3756, A0A1Y1CNN9)
  N(1)-(5-phospho-beta-D-ribosyl)glycinamide + formate + ATP = N(2)-formyl-N(1)-(5-phospho-beta-D-ribosyl)glycinamide + ADP + phosphate + H(+) [RHEA:24829]

Sub-pathway: 5-amino-1-(5-phospho-D-ribosyl)imidazole from N(2)-formyl-N(1)-(5-phospho-D-ribosyl)glycinamide
Step 1 of 2: phosphoribosylformylglycinamidine synthase (EC 6.3.5.3). Genes: purL (ALGA_0605, A0A1Y1CF89), purL (ALGA_2580, A0A1Y1CKF7)
  N(2)-formyl-N(1)-(5-phospho-beta-D-ribosyl)glycinamide + L-glutamine + ATP + H2O = 2-formamido-N(1)-(5-O-phospho-beta-D-ribosyl)acetamidine + L-glutamate + ADP + phosphate + H(+) [RHEA:17129]
Step 2 of 2: phosphoribosylformylglycinamidine cyclo-ligase (EC 6.3.3.1). Genes: ALGA_2178 (A0A1Y1CJF2)
  2-formamido-N(1)-(5-O-phospho-beta-D-ribosyl)acetamidine + ATP = 5-amino-1-(5-phospho-beta-D-ribosyl)imidazole + ADP + phosphate + H(+) [RHEA:23032]

Sub-pathway: 5-amino-1-(5-phospho-D-ribosyl)imidazole-4-carboxylate from 5-amino-1-(5-phospho-D-ribosyl)imidazole (N5-CAIR route)
Step 2 of 2: 5-(carboxyamino)imidazole ribonucleotide mutase (EC 5.4.99.18). Genes: purE (ALGA_1288, A0A1Y1CHW6)
  5-carboxyamino-1-(5-phospho-D-ribosyl)imidazole + H(+) = 5-amino-1-(5-phospho-D-ribosyl)imidazole-4-carboxylate [RHEA:13193]

Sub-pathway: 5-amino-1-(5-phospho-D-ribosyl)imidazole-4-carboxamide from 5-amino-1-(5-phospho-D-ribosyl)imidazole-4-carboxylate
Step 1 of 2: phosphoribosylaminoimidazolesuccinocarboxamide synthase (EC 6.3.2.6). Genes: purC (ALGA_3542, A0A1Y1CNH4)
  5-amino-1-(5-phospho-D-ribosyl)imidazole-4-carboxylate + L-aspartate + ATP = (2S)-2-[5-amino-1-(5-phospho-beta-D-ribosyl)imidazole-4-carboxamido]succinate + ADP + phosphate + 2 H(+) [RHEA:22628]
Step 2 of 2: adenylosuccinate lyase (EC 4.3.2.2). Genes: ALGA_2720 (A0A1Y1CLX1)
  N(6)-(1,2-dicarboxyethyl)-AMP = fumarate + AMP [RHEA:16853]
  (2S)-2-[5-amino-1-(5-phospho-beta-D-ribosyl)imidazole-4-carboxamido]succinate = 5-amino-1-(5-phospho-beta-D-ribosyl)imidazole-4-carboxamide + fumarate [RHEA:23920]

Sub-pathway: formate from 10-formyl-5,6,7,8-tetrahydrofolate
Step 1 of 1: formyltetrahydrofolate deformylase (EC 3.5.1.10). Genes: purU (ALGA_3697, A0A1Y1CNG4)
  (6R)-10-formyltetrahydrofolate + H2O = (6S)-5,6,7,8-tetrahydrofolate + formate + H(+) [RHEA:19833]
